Menaquinone biosynthesis in Salinadaptatus halalkaliphilus

Class: Quinol/quinone metabolism. Proteins placed by automatic annotation (unreviewed entries).

Sub-pathway: menaquinol from 1,4-dihydroxy-2-naphthoate
Step 1 of 2: 1,4-dihydroxy-2-naphthoate polyprenyltransferase (EC 2.5.1.74). Genes: menA (D8Y22_10300, A0A4S3TLF4)
  an all-trans-polyprenyl diphosphate + 1,4-dihydroxy-2-naphthoate + H(+) = a 2-demethylmenaquinol + CO2 + diphosphate [RHEA:26478]

Not placed at a step:
Member: o-succinylbenzoate synthase (EC 4.2.1.113). Genes: menC (D8Y22_10295, A0A4S3TLF2)
  (1R,6R)-6-hydroxy-2-succinyl-cyclohexa-2,4-diene-1-carboxylate = 2-succinylbenzoate + H2O [RHEA:10196]
Member: 2-succinyl-5-enolpyruvyl-6-hydroxy-3-cyclohexene-1-carboxylic-acid synthase (EC 2.2.1.9). Genes: menD (D8Y22_10340, A0A4V3VLB1)
  isochorismate + 2-oxoglutarate + H(+) = 5-enolpyruvoyl-6-hydroxy-2-succinyl-cyclohex-3-ene-1-carboxylate + CO2 [RHEA:25593]
Member: 1,4-dihydroxy-2-naphthoyl-CoA synthase (EC 4.1.3.36). Genes: menB (D8Y22_10320, A0A4S3TPA8)
  2-succinylbenzoyl-CoA + H(+) = 1,4-dihydroxy-2-naphthoyl-CoA + H2O [RHEA:26562]
